RNA processing > ribonuclease activities > RNA-dependent RNase P complex > component POP1
Helianthus annuus, MapMan bin assignment (PLAZA 5.0)

Identifier: 16.6.3.1
Parent bin: RNA processing > ribonuclease activities > RNA-dependent RNase P complex

Genes assigned to this bin (4):
HanXRQChr01g0018011 HanXRQChr06g0163761 HanXRQChr06g0163771 HanXRQChr17g0537991
